Organism: Swaminathania salitolerans. Proteins placed by automatic annotation (unreviewed entries).

Member: 4-hydroxybenzoate polyprenyltransferase (EC 2.5.1.39). Genes: ubiA (SSA02_07800, A0A511BMQ9)
  all-trans-octaprenyl diphosphate + 4-hydroxybenzoate = 4-hydroxy-3-(all-trans-octaprenyl)benzoate + diphosphate [RHEA:27782]
Member: 2-methoxy-6-polyprenyl-1,4-benzoquinol methylase (EC 2.1.1.201); demethylmenaquinone methyltransferase (EC 2.1.1.163). Genes: ubiE (SSA02_12370, A0A511BQZ9)
  a 2-methoxy-6-(all-trans-polyprenyl)benzene-1,4-diol + S-adenosyl-L-methionine = a 5-methoxy-2-methyl-3-(all-trans-polyprenyl)benzene-1,4-diol + S-adenosyl-L-homocysteine + H(+) [RHEA:28286]
  a 2-demethylmenaquinol + S-adenosyl-L-methionine = a menaquinol + S-adenosyl-L-homocysteine + H(+) [RHEA:42640]
Member: 3-demethylubiquinol 3-O-methyltransferase (EC 2.1.1.64); 2-polyprenyl-6-hydroxyphenol methylase (EC 2.1.1.222). Genes: ubiG (SSA02_12790, A0A511BP47)
  a 3-demethylubiquinol + S-adenosyl-L-methionine = a ubiquinol + S-adenosyl-L-homocysteine + H(+) [RHEA:44380]
  a 3-(all-trans-polyprenyl)benzene-1,2-diol + S-adenosyl-L-methionine = a 2-methoxy-6-(all-trans-polyprenyl)phenol + S-adenosyl-L-homocysteine + H(+) [RHEA:31411]
Other members. Genes: SSA02_15340 (A0A511BPW2), visC (SSA02_10660, A0A511BPX9)

Pathway: ubiquinone biosynthesis (cofactor biosynthesis) in Swaminathania salitolerans.
